L-ascorbate biosynthesis via UDP-alpha-D-glucuronate pathway in Gopherus agassizii

Class: Cofactor biosynthesis. Proteins placed by automatic annotation (unreviewed entries).

Sub-pathway: L-ascorbate from UDP-alpha-D-glucuronate
Step 4 of 4: L-gulonolactone oxidase (EC 1.1.3.8). Genes: ENSGAGG00000009852.1 (A0A452HDN9)
  L-gulono-1,4-lactone + O2 = L-ascorbate + H2O2 + H(+) [RHEA:32363]
